Pathway: Protein export - Klebsiella planticola
KEGG pathway rpln03060
Organism: Klebsiella planticola (Prokaryotes > Bacteria > Enterobacteria > Klebsiella)
Derived from the reference map by orthology, which does not show that the pathway is active here.
Class: Genetic Information Processing > Folding, sorting and degradation

[Genes]
* B1209_25745: preprotein translocase subunit SecE [K03073]
* B1209_02735: preprotein translocase subunit SecG [K03075]
* B1209_21380: protein-export membrane protein SecD [K03072]
* B1209_21375: protein-export membrane protein SecF [K03074]
* B1209_21385: preprotein translocase subunit YajC [K03210]
* B1209_26990: membrane protein insertase YidC [K03217]
* B1209_22670: preprotein translocase subunit SecA [K03070; EC 7.4.2.8]
* B1209_00725: protein-export chaperone SecB [K03071]
* B1209_22675: SecA regulator SecM [K13301]
* B1209_05900: signal recognition particle protein [K03106; EC 3.6.5.4]
* ffs (B1209_21065): signal recognition particle sRNA small type [K01983]
* B1209_01520: signal recognition particle-docking protein FtsY [K03110]
* B1209_27490: arsenical pump-driving ATPase [K01551; EC 7.3.2.7, 7.3.-.-]
* B1209_25885: Sec-independent protein translocase TatA [K03116]
* B1209_25880: sec-independent translocase [K03117]
* B1209_25875: twin arginine-targeting protein translocase TatC [K03118]
* tatE (B1209_19475): Sec-independent protein translocase TatE [K03425]
* B1209_06100: S26 family signal peptidase [K03100; EC 3.4.21.89]
* B1209_23080: signal peptidase II [K03101; EC 3.4.23.36]
